L-arginine degradation via ADI pathway in Chromobacterium violaceum

Class: Amino-acid degradation. Proteins placed by automatic annotation (unreviewed entries).

Sub-pathway: carbamoyl phosphate from L-arginine
Step 1 of 2: arginine deiminase (EC 3.5.3.6). Genes: arcA (CBW21_06930, A0A1R0MJ73)
  L-arginine + H2O = L-citrulline + NH4(+) [RHEA:19597]
